Thiamine diphosphate biosynthesis in Bradyrhizobium commune

Class: Cofactor biosynthesis. Proteins placed by automatic annotation (unreviewed entries).

Sub-pathway: thiamine phosphate from 4-amino-2-methyl-5-diphosphomethylpyrimidine and 4-methyl-5-(2-phosphoethyl)-thiazole
Step 1 of 1: thiamine phosphate synthase (EC 2.5.1.3). Genes: IC761_08680 (A0A7S9D8Y8)
  2-(2-carboxy-4-methylthiazol-5-yl)ethyl phosphate + 4-amino-2-methyl-5-(diphosphooxymethyl)pyrimidine + 2 H(+) = thiamine phosphate + CO2 + diphosphate [RHEA:47848]
  2-[(2R,5Z)-2-carboxy-4-methylthiazol-5(2H)-ylidene]ethyl phosphate + 4-amino-2-methyl-5-(diphosphooxymethyl)pyrimidine + 2 H(+) = thiamine phosphate + CO2 + diphosphate [RHEA:47844]
  4-methyl-5-(2-phosphooxyethyl)-thiazole + 4-amino-2-methyl-5-(diphosphooxymethyl)pyrimidine + H(+) = thiamine phosphate + diphosphate [RHEA:22328]

Sub-pathway: thiamine diphosphate from thiamine phosphate
Step 1 of 1: thiamine-phosphate kinase (EC 2.7.4.16). Genes: thiL (IC761_16145, A0A7S9DBD7)
  thiamine phosphate + ATP = thiamine diphosphate + ADP [RHEA:15913]

Not placed at a step:
Member: phosphomethylpyrimidine synthase (EC 4.1.99.17). Genes: thiC (IC761_08675, A0A7S9D8V6)
  5-amino-1-(5-phospho-beta-D-ribosyl)imidazole + S-adenosyl-L-methionine = 4-amino-2-methyl-5-(phosphooxymethyl)pyrimidine + CO + 5'-deoxyadenosine + formate + L-methionine + 3 H(+) [RHEA:24840]
Member: thiazole synthase (EC 2.8.1.10). Genes: thiG (IC761_08685, A0A7S9H159)
  [ThiS sulfur-carrier protein]-C-terminal-Gly-aminoethanethioate + 2-iminoacetate + 1-deoxy-D-xylulose 5-phosphate = [ThiS sulfur-carrier protein]-C-terminal Gly-Gly + 2-[(2R,5Z)-2-carboxy-4-methylthiazol-5(2H)-ylidene]ethyl phosphate + 2 H2O + H(+) [RHEA:26297]
Other members. Genes: thiD (IC761_12160, A0A7S9DA03)
